Pathway: Pentose and glucuronate interconversions - Psychrobacillus glaciei
KEGG pathway psyo00040
Organism: Psychrobacillus glaciei (Prokaryotes > Bacteria > Bacilli > Psychrobacillus)
The steps and any description are KEGG's general ones. This genome's genes are matched to them by orthology.
Class: Metabolism > Carbohydrate metabolism

## Reactions
  D-Xylulose <=> D-Xylulose 5-phosphate. ATP + D-Xylulose <=> ADP + D-Xylulose 5-phosphate (R01639, EC 2.7.1.17). Catalysed by xylulokinase: xylB (PB01_01570).
  D-Glucose 1-phosphate => UDP-glucose. UTP + D-Glucose 1-phosphate <=> Diphosphate + UDP-glucose (R00289, EC 2.7.7.9). Catalysed by UTP--glucose-1-phosphate uridylyltransferase: galU (PB01_03825), galU (PB01_04665), galU (PB01_14040).
  D-Xylose => D-Xylonolactone. D-Xylose + NAD+ <=> D-Xylonolactone + NADH + H+ (R01429, EC 1.1.1.121, 1.1.1.175). Catalysed by D-xylose 1-dehydrogenase (NADP+, D-xylono-1,5-lactone-forming): PB01_01580.
  2,5-Dioxopentanoate => 2-Oxoglutarate. 2,5-Dioxopentanoate + NAD+ + H2O <=> 2-Oxoglutarate + NADH + H+ (R11768, EC 1.2.1.-). Catalysed by alpha-ketoglutaric semialdehyde dehydrogenase: PB01_02620.
  D-Xylose => D-Xylonolactone. D-Xylose + NADP+ <=> D-Xylonolactone + NADPH + H+ (R01430, EC 1.1.1.179). Catalysed by D-xylose 1-dehydrogenase (NADP+, D-xylono-1,5-lactone-forming): PB01_01580.
  D-Xylose <=> D-Xylulose (R01432, EC 5.3.1.5). Catalysed by xylose isomerase: xylA (PB01_01565).
  D-Ribulose 5-phosphate <=> D-Xylulose 5-phosphate (R01529, EC 5.1.3.1). Catalysed by ribulose-phosphate 3-epimerase: PB01_06435.
